# Nfix
Organism: Mus musculus (translated from human by orthology)
Identifier: E9PUH7

Regulation collected from pathway and interaction resources:
Foxa1 (Hepatocyte nuclear factor 3-alpha) activates Nfix [SIGNOR; PMID 24801505]
Ar (Androgen receptor) regulates transcription of Nfix [HTRIdb; PMID 20610535]
Nfia (Nuclear factor 1 A-type) induces transcription of Nfix [SIGNOR; PMID 29106906]
Binding partners, no direction known: Pir [HPRD, SPIKE; PMID 9079676]; Rfx1 [HPRD, SPIKE; PMID 12624117]; Ski [BioGRID, HPRD, SPIKE; PMID 9380514]